Target: Ppp1r15a
Organism: Rattus norvegicus (translated from human by orthology)
Identifier: A0A0G2JSW4

Regulation collected from pathway and interaction resources:
- Bag1 inhibits Ppp1r15a [HPRD, SIGNOR, SPIKE; PMID 12724406, 16189514]
- Smad7 activates Ppp1r15a [Lit-BM-17, NetPath, SIGNOR, SignaLink3, Wang; PMID 14718519, 23331499]
- A6JJR8 activates Ppp1r15a [SPIKE; PMID 11163539]
- Lyn (Tyrosine-protein kinase Lyn) activates Ppp1r15a [HPRD, Lit-BM-17, MPPI, PhosphoPoint, SIGNOR; PMID 11517336]
- Signalling regulators without a cited paper, each inhibits Ppp1r15a: A6JYW0 [Wang]
- Signalling regulators without a cited paper, each activates Ppp1r15a: Calr [Wang]
- Atf4 (Cyclic AMP-dependent transcription factor ATF-4) induces transcription of Ppp1r15a [ExTRI, RegNetwork, SIGNOR, TRED, DoRothEA confidence D; PMID 12840028, 19564919, 23907468, 31226023]
- Ddit3 induces transcription of Ppp1r15a [GEREDB, SIGNOR; PMID 15601821, 17652152, 31226023]
- Atf3 (Cyclic AMP-dependent transcription factor ATF-3) induces transcription of Ppp1r15a [ExTRI, GEREDB, GOA; PMID 14729979, 22033410]
- Gata2 (Endothelial transcription factor GATA-2) induces transcription of Ppp1r15a [DoRothEA-A, ENCODE-proximal, ORegAnno, PAZAR, DoRothEA confidence A; PMID 22951020]
- Jun (Transcription factor Jun) induces transcription of Ppp1r15a [ENCODE-proximal, ExTRI, NTNU.Curated; PMID 15225883]
- Tfeb induces transcription of Ppp1r15a [SIGNOR; PMID 32978159]
- Binding partners, no direction known: Bcar1 [HPRD, SPIKE; PMID 16169070]; Cuedc2 [InnateDB, Lit-BM-17; PMID 18362886]; F1M7A3 [HPRD, SPIKE; PMID 16169070]; Hspa1a [HPRD, SPIKE; PMID 12724406, 16713569]; Kmt2a [HPRD, Lit-BM-17, MPPI; PMID 10490642]; Ppp1ca [BioGRID, HINT, HPRD, IntAct, Lit-BM-17, SPIKE, Wang; PMID 39459161, 26095357, 26100893, 29109149, 15231748, 12016208, 12724406, 16189514]; Ppp1r1a [HPRD, Lit-BM-17; PMID 11564868]; Rad21 [InnateDB, Lit-BM-17; PMID 22145905]; Tgfb1 [NetPath, Wang; PMID 14718519]; Tsn [HPRD, Lit-BM-17; PMID 10434033]